One subsystem of EMBL GEMs Alicyclobacillus kakegawensis NBRC 103104, a genome-scale metabolic model of Alicyclobacillus kakegawensis NBRC 103104: 30 reactions and 35 genes.
The model file names no subsystems; reactions are grouped by the subsystem or pathway that their identifiers have in BiGG, VMH, KEGG or MetaCyc, so a group may be only a fragment of its pathway.

1. Adenosylmethionine decarboxylase, EC 4.1.1.50
   S-Adenosyl-L-methionine + H+ -> S-Adenosylmethioninamine + CO2  (cytosol)
   Genes: WP_067934574.1

2. Spermidine synthase, EC 2.5.1.16
   S-Adenosylmethioninamine + Putrescine -> 5-Methylthioadenosine + H+ + Spermidine  (cytosol)
   Genes: WP_067930237.1

3. 5  methylthioadenosine phosphorylase, EC 2.4.2.28
   5-Methylthioadenosine + Phosphate -> Adenine + 5-Methylthio-5-deoxy-D-ribose 1-phosphate  (cytosol)
   Genes: WP_067935272.1

4. 5-methylthioribose-1-phosphate isomerase, EC 5.3.1.23
   5-Methylthio-5-deoxy-D-ribose 1-phosphate <-> 5-Methylthio-5-deoxy-D-ribulose 1-phosphate  (cytosol)
   Genes: WP_083521199.1

5. 5-Methylthio-5-deoxy-D-ribulose 1-phosphate dehydratase, EC 4.2.1.109
   5-Methylthio-5-deoxy-D-ribulose 1-phosphate -> H2O + 2,3-diketo-5-methylthio-1-phosphopentane  (cytosol)
   Genes: WP_067932641.1

6. Aminopeptidase (pro-gly)
   H2O + L-Prolinylglycine -> Glycine + L-Proline  (cytosol)
   Genes: WP_083521052.1

7. Carbamoyl-phosphate synthase (glutamine-hydrolysing), EC 6.3.5.5
   2 ATP + L-Glutamine + H2O + Bicarbonate -> 2 ADP + Carbamoyl phosphate + L-Glutamate + 2 H+ + Phosphate  (cytosol)
   Genes: WP_083520821.1 or (WP_067931536.1 and WP_067931538.1)

8. Ornithine carbamoyltransferase, EC 2.1.3.3
   Carbamoyl phosphate + Ornithine <-> L-Citrulline + H+ + Phosphate  (cytosol)
   Genes: WP_067936333.1

9. Argininosuccinate synthase, EC 6.3.4.5
   L-Aspartate + ATP + L-Citrulline -> AMP + N(omega)-(L-Arginino)succinate + H+ + Diphosphate  (cytosol)
   Genes: WP_067936336.1

10. Argininosuccinate lyase, EC 4.3.2.1
   N(omega)-(L-Arginino)succinate <-> L-Arginine + Fumarate  (cytosol)
   Genes: WP_067936340.1

11. Arginine decarboxylase, EC 4.1.1.19
   L-Arginine + H+ -> Agmatine + CO2  (cytosol)
   Genes: WP_067933462.1 or WP_083520871.1

12. Agmatinase, EC 3.5.3.11
   Agmatine + H2O -> Putrescine + Urea  (cytosol)
   Genes: WP_067930235.1

13. Putrescine Transaminase, EC 2.6.1.82
   2-Oxoglutarate + Putrescine -> 4-Aminobutanal + L-Glutamate  (cytosol)
   Genes: WP_067933322.1

14. Aminobutyraldehyde dehydrogenase, EC 1.2.1.3
   4-Aminobutanal + H2O + Nicotinamide adenine dinucleotide -> 4-Aminobutanoate + 2 H+ + Nicotinamide adenine dinucleotide - reduced  (cytosol)
   Genes: WP_067933912.1

15. 4-aminobutyrate transaminase, EC 2.6.1.19
   4-Aminobutanoate + 2-Oxoglutarate -> L-Glutamate + Succinic semialdehyde  (cytosol)
   Genes: WP_067933322.1 or WP_067936086.1 or WP_083520966.1

16. N-acetylglutamate synthase, EC 2.3.1.1
   Acetyl-CoA + L-Glutamate -> N-Acetyl-L-glutamate + Coenzyme A + H+  (cytosol)
   Genes: WP_067933102.1 or WP_067936328.1

17. Acetylglutamate kinase, EC 2.7.2.8
   N-Acetyl-L-glutamate + ATP -> N-Acetyl-L-glutamyl 5-phosphate + ADP  (cytosol)
   Genes: WP_083521269.1

18. N-acetyl-g-glutamyl-phosphate reductase, EC 1.2.1.38
   N-Acetyl-L-glutamate 5-semialdehyde + Nicotinamide adenine dinucleotide phosphate + Phosphate <-> N-Acetyl-L-glutamyl 5-phosphate + H+ + Nicotinamide adenine dinucleotide phosphate - reduced  (cytosol)
   Genes: WP_067936318.1

19. Acetylornithine transaminase, EC 2.6.1.11
   N2-Acetyl-L-ornithine + 2-Oxoglutarate <-> N-Acetyl-L-glutamate 5-semialdehyde + L-Glutamate  (cytosol)
   Genes: WP_067936325.1

20. 2-keto-4-methylthiobutyrate transamination, EC 2.6.1.5, 2.6.1.57
   L-Glutamate + 2-keto-4-methylthiobutyrate -> 2-Oxoglutarate + L-Methionine  (cytosol)
   Genes: WP_067926429.1

21. Ornithine transaminase, EC 2.6.1.13
   2-Oxoglutarate + Ornithine -> L-Glutamate + L-Glutamate 5-semialdehyde  (cytosol)
   Genes: WP_067930041.1 or WP_067936325.1

22. L-glutamate 5-semialdehyde dehydratase (spontaneous)
   L-Glutamate 5-semialdehyde -> 1-Pyrroline-5-carboxylate + H+ + H2O  (cytosol)
   Genes: none (spontaneous)

23. 1-pyrroline-5-carboxylate dehydrogenase, EC 1.5.1.12
   1-Pyrroline-5-carboxylate + 2 H2O + Nicotinamide adenine dinucleotide -> L-Glutamate + H+ + Nicotinamide adenine dinucleotide - reduced  (cytosol)
   Genes: WP_067930039.1

24. Pyrroline-5-carboxylate reductase, EC 1.5.1.2
   1-Pyrroline-5-carboxylate + 2 H+ + Nicotinamide adenine dinucleotide phosphate - reduced -> Nicotinamide adenine dinucleotide phosphate + L-Proline  (cytosol)
   Genes: WP_067932535.1 or WP_067933428.1

25. Pyrroline-5-carboxylate reductase(nadh), EC 1.5.99.8
   1-Pyrroline-5-carboxylate + 2 H+ + Nicotinamide adenine dinucleotide - reduced -> Nicotinamide adenine dinucleotide + L-Proline  (cytosol)
   Genes: WP_067933428.1

26. Gamma-hydroxybutyrate dehydrogenase (NADH), EC 1.1.1.61
   H+ + Nicotinamide adenine dinucleotide - reduced + Succinic semialdehyde <-> Gamma-hydroxybutyrate + Nicotinamide adenine dinucleotide  (cytosol)

27. Succinate-semialdehyde dehydrogenase (NAD), EC 1.2.1.24
   H2O + Nicotinamide adenine dinucleotide + Succinic semialdehyde -> 2 H+ + Nicotinamide adenine dinucleotide - reduced + Succinate  (cytosol)
   Genes: WP_067933352.1 or WP_067933818.1 or WP_083521312.1

28. Succinate-semialdehyde dehydrogenase (NADP), EC 1.2.1.79
   H2O + Nicotinamide adenine dinucleotide phosphate + Succinic semialdehyde -> 2 H+ + Nicotinamide adenine dinucleotide phosphate - reduced + Succinate  (cytosol)
   Genes: WP_067933352.1 or WP_067933818.1

29. Ornithine cyclodeaminase, EC 4.3.1.12
   Ornithine -> Ammonium + L-Proline  (cytosol)
   Genes: WP_067933559.1 or WP_067934270.1 or WP_083521033.1

30. Ornithine Decarboxylase, EC 4.1.1.17
   H+ + Ornithine -> CO2 + Putrescine  (cytosol)
   Genes: WP_067933462.1

Genes: WP_067933322.1, WP_067936086.1, WP_083520966.1, WP_067933912.1, WP_083521269.1, WP_067933102.1, WP_067936328.1, WP_067936325.1, WP_067934574.1, WP_067930235.1, WP_067936318.1, WP_083521052.1, WP_067933462.1, WP_083520871.1, WP_067936340.1, WP_067936336.1, WP_083520821.1, WP_067931536.1, WP_067931538.1, WP_067932641.1, WP_067935272.1, WP_083521199.1, WP_067936333.1, WP_067933559.1, WP_067934270.1, WP_083521033.1, WP_067930041.1, WP_067930039.1, WP_067932535.1, WP_067933428.1, WP_067930237.1, WP_067933352.1, WP_067933818.1, WP_083521312.1, WP_067926429.1

Subsystem: Arginine and proline metabolism